Organism: Capsicum annuum
Source: MapMan bin assignment (PLAZA 5.0)

Genes assigned to this bin (1):
- CAN.G1156.49

MapMan bin: Multi-process regulation > phosphatidylinositol and inositol phosphate system > degradation > inositol-polyphosphate 1-phosphatase (SAL)
Identifier: 27.5.2.3
Parent bin: Multi-process regulation > phosphatidylinositol and inositol phosphate system > degradation
